One subsystem of AGORA2 Micrococcus luteus RIT324w, a genome-scale metabolic model of Micrococcus luteus RIT324w, version 2.01: 6 reactions and 11 genes.
Reactions are grouped by the subsystem they have in other AGORA2 strains.

1. 4 carboxy 2 hydroxymuconate 6 semialdehyde dehydrogenase, EC 1.1.1.312
   5-Carboxymethyl-2-hydroxymuconate semialdehyde + H2O + NAD+ -> 5-Carboxymethyl-2-hydroxymuconate + 2 H+ + NADH  (cytoplasm)
   Genes: Micrococcus_luteus_RIT324w__.RAST.CDS.281

2. 5 carboxymethyl 2 hydroxymuconate delta isomerase, EC 5.3.3.10
   5-Carboxymethyl-2-hydroxymuconate <-> 5-Carboxy-2-oxohept-3-enedioate  (cytoplasm)
   Genes: Micrococcus_luteus_RIT324w__.RAST.CDS.279

3. Arogenate dehydrogenase (NAD+), EC 1.3.1.43
   L-Arogenate + NAD+ <-> CO2 + NADH + L-tyrosine  (cytoplasm)
   Genes: Micrococcus_luteus_RIT324w__.RAST.CDS.1319

4. Arogenate dehydrogenase (NADP+), EC 1.3.1.78
   L-Arogenate + NADP+ <-> CO2 + NADPH + L-tyrosine  (cytoplasm)
   Genes: Micrococcus_luteus_RIT324w__.RAST.CDS.1319

5. Tyrosine Transaminase, EC 2.6.1.1, 2.6.1.5, 2.6.1.57, 2.6.1.9
   2-Oxoglutarate + L-tyrosine <-> 3-(4-hydroxyphenyl)pyruvate + L-glutamate  (cytoplasm)
   Genes: Micrococcus_luteus_RIT324w__.RAST.CDS.1864 or Micrococcus_luteus_RIT324w__.RAST.CDS.73 or Micrococcus_luteus_RIT324w__.RAST.CDS.2373 or Micrococcus_luteus_RIT324w__.RAST.CDS.1874 or Micrococcus_luteus_RIT324w__.RAST.CDS.1655 or (Micrococcus_luteus_RIT324w__.RAST.CDS.457 and Micrococcus_luteus_RIT324w__.RAST.CDS.1885)

6. 2-oxo-hept-3-ene-1,7-dioate hydratase, EC 4.2.1.-
   2-Oxohept-3-ene-1,7-dioate + H2O -> 2,4-Dihydroxyhept-2-enedioate  (cytoplasm)
   Genes: Micrococcus_luteus_RIT324w__.RAST.CDS.283

Subsystem: Tyrosine metabolism